Glycosaminoglycan biosynthesis - keratan sulfate - Latimeria chalumnae (coelacanth)
KEGG pathway lcm00533
Organism: Latimeria chalumnae (coelacanth) (Eukaryotes > Animals > Fishes > Coelacanthiformes)
Projected from a reference pathway through KEGG orthologs, so not all of it need apply to this organism.
Class: Metabolism > Glycan biosynthesis and metabolism

Keratan sulfate (KS) is a glycosaminoglycan with the basic disaccharide unit of N-acetyllactosamine, Gal(b1-4)GlcNAc(b1-3), with sulfate esters at C-6 of GlcNAc and Gal residues. There are two types of KS distinguished by the protein linkage: type I for N-linked via the N-glycan core structure and type II for O-linked via the O-glycan core 2 structure.

## Genes
- FUT8 (102348117): glycoprotein 6-alpha-L-fucosyltransferase [K00717; EC 2.4.1.68]
- B3GNT2B (102359554): N-acetyllactosaminide beta-1,3-N-acetylglucosaminyltransferase [K00741; EC 2.4.1.149]
- 106704705: N-acetyllactosaminide beta-1,3-N-acetylglucosaminyltransferase [K00741; EC 2.4.1.149]
- st3gal1A (102345200): beta-galactoside alpha-2,3-sialyltransferase (sialyltransferase 4A) [K00780; EC 2.4.3.2, 2.4.3.4]
- ST3GAL3B (102351151): N-acetyllactosaminide alpha-2,3-sialyltransferase (sialyltransferase 6) [K00781; EC 2.4.3.6]
- SI:CH73-62B13.1 (102346083): keratan sulfate 6-sulfotransferase 1 [K01022; EC 2.8.2.21]
- CHST1 (102366374): keratan sulfate 6-sulfotransferase 1 [K01022; EC 2.8.2.21]
- ST3GAL2 (102347188): beta-galactoside alpha-2,3-sialyltransferase (sialyltransferase 4B) [K03368; EC 2.4.3.2, 2.4.3.4]
- st3gal1B (102363599): beta-galactoside alpha-2,3-sialyltransferase (sialyltransferase 4B) [K03368; EC 2.4.3.2, 2.4.3.4]
- CHST2B (102353816): carbohydrate 6-sulfotransferase 2 [K04745; EC 2.8.2.-]
- 102357329: beta-1,4-galactosyltransferase 1-like [K07966; EC 2.4.1.22, 2.4.1.90, 2.4.1.38, 2.4.1.-]
- B4GALT2 (102350195): beta-1,4-galactosyltransferase 2 [K07967; EC 2.4.1.22, 2.4.1.90, 2.4.1.38, 2.4.1.-]
- SI:DKEY-199F5.8 (102367388): beta-1,4-galactosyltransferase 3-like [K07968; EC 2.4.1.90, 2.4.1.38, 2.4.1.-]
- B3GNT7 (102361752): beta-1,3-N-acetylglucosaminyltransferase 7 [K09664; EC 2.4.1.-]
- B3GNT7L (102365358): beta-1,3-N-acetylglucosaminyltransferase 7 [K09664; EC 2.4.1.-]
- CHST6 (102356562): carbohydrate 6-sulfotransferase 6 [K09671; EC 2.8.2.-]
